MapMan bin: Cellular respiration > oxidative phosphorylation > NADH dehydrogenase complex > non-core modules > beta subcomplex > component NDUFB11/ESSS
Species: Marchantia polymorpha
Database: MapMan bin assignment (MapMan store resource 538)
Identifier: 2.4.1.4.2.10
Parent bin: Cellular respiration > oxidative phosphorylation > NADH dehydrogenase complex > non-core modules > beta subcomplex

Genes assigned to this bin (1):
- mapoly0006s0067
